UMP biosynthesis via de novo pathway in Paucilactobacillus oligofermentans DSM 15707 = LMG 22743

Class: Pyrimidine metabolism. Proteins placed by automatic annotation (unreviewed entries).

Sub-pathway: (S)-dihydroorotate from bicarbonate
Step 1 of 3: carbamoyl-phosphate synthase (glutamine-hydrolyzing) (EC 6.3.5.5); glutaminase (EC 3.5.1.2). Genes: carA (FC70_GL001664, A0A0R1REL8), carA (FC70_GL000183, A0A0R1RPD0)
  hydrogencarbonate + L-glutamine + 2 ATP + H2O = carbamoyl phosphate + L-glutamate + 2 ADP + phosphate + 2 H(+) [RHEA:18633]
  L-glutamine + H2O = L-glutamate + NH4(+) [RHEA:15889]
Step 1 of 3: carbamoyl-phosphate synthase (glutamine-hydrolyzing) (EC 6.3.5.5); carbamoyl-phosphate synthase (ammonia) (EC 6.3.4.16). Genes: carB (FC70_GL000182, A0A0R1RLU9)
  hydrogencarbonate + L-glutamine + 2 ATP + H2O = carbamoyl phosphate + L-glutamate + 2 ADP + phosphate + 2 H(+) [RHEA:18633]
  hydrogencarbonate + NH4(+) + 2 ATP = carbamoyl phosphate + 2 ADP + phosphate + 2 H(+) [RHEA:18029]
Step 2 of 3: aspartate carbamoyltransferase (EC 2.1.3.2). Genes: pyrB (FC70_GL000185, A0A0R1RLM4)
  carbamoyl phosphate + L-aspartate = N-carbamoyl-L-aspartate + phosphate + H(+) [RHEA:20013]
Step 3 of 3: dihydroorotase (EC 3.5.2.3). Genes: pyrC (FC70_GL000184, A0A0R1RM00)
  (S)-dihydroorotate + H2O = N-carbamoyl-L-aspartate + H(+) [RHEA:24296]

Sub-pathway: UMP from orotate
Step 1 of 2: orotate phosphoribosyltransferase (EC 2.4.2.10). Genes: pyrE (FC70_GL000179, A0A0R1RUV0)
  orotidine 5'-phosphate + diphosphate = orotate + 5-phospho-alpha-D-ribose 1-diphosphate [RHEA:10380]
Step 2 of 2: orotidine-5'-phosphate decarboxylase (EC 4.1.1.23). Genes: pyrF (FC70_GL000180, A0A0R1RY83)
  orotidine 5'-phosphate + H(+) = UMP + CO2 [RHEA:11596]

Not placed at a step:
Member: dihydroorotate oxidase (fumarate) (EC 1.3.98.1). Genes: pyrD (FC70_GL000181, A0A0R1RMP6)
  (S)-dihydroorotate + fumarate = orotate + succinate [RHEA:30059]
  (S)-dihydroorotate + A = orotate + AH2 [RHEA:18073]
